A KEGG organism pathway
Organism: Ovis aries (sheep) (Eukaryotes > Animals > Mammals > Artiodactyla)
Projected from a reference pathway through KEGG orthologs, so not all of it need apply to this organism.

## Interactions and regulation (reference wiring, genes placed by orthology)
Key: -> activation, -| inhibition, => induced expression, =| repressed expression, --- binding, -+- dissociation, ..> indirect effect, -/- lost interaction, ... state change.
PTEN -/- Phosphatidylinositol-3,4,5-trisphosphate
EGFR -> PIK3CB group (PIK3CB, PIK3CA, PIK3CD, PIK3R2, PIK3R1, PIK3R3); GRB2/114110058 [GRB2]
GRB2/114110058 [GRB2] -> SOS2/SOS1
SOS2/SOS1 -> HRAS group (HRAS, KRAS, NRAS, 114114919 [HRAS])
HRAS group -> BRAF/RAF1/ARAF
BRAF/RAF1/ARAF -> MAP2K1/MAP2K2 (phosphorylation)
MAP2K1/MAP2K2 -> MAPK1/MAPK3 (phosphorylation)
MAPK1/MAPK3 -> ELK1 (phosphorylation)
PIK3CB group is linked to PDPK1 and ILK via Phosphatidylinositol-3,4,5-trisphosphate
ILK -> AKT1/AKT3/AKT2 (phosphorylation)
AKT1/AKT3/AKT2 -| CASP9; BAD; FOXO3 (phosphorylation)
PDPK1 -> AKT1/AKT3/AKT2 (phosphorylation)
KRAS -> BRAF/RAF1/ARAF
the complex of AXIN1/AXIN2 + GSK3B + APC/APC2 -/- CTNNB1
CTNNB1 -> TCF7 group (TCF7, TCF7L1, TCF7L2, LEF1)
TCF7 group => MYC; CCND1
TP53 -/- CDKN1A; GADD45G/GADD45A/GADD45B; BAX; BAK1; DDB2; POLK

## Genes
PIK3CB (101109759): phosphatidylinositol 4,5-bisphosphate 3-kinase catalytic subunit beta isoform [K00922; EC 2.7.1.153]
PIK3CA (101110015): phosphatidylinositol 4,5-bisphosphate 3-kinase catalytic subunit alpha isoform [K00922; EC 2.7.1.153]
PIK3CD (101117348): phosphatidylinositol 4,5-bisphosphate 3-kinase catalytic subunit delta isoform isoform X3 [K00922; EC 2.7.1.153]
PTEN (101119351): phosphatidylinositol 3,4,5-trisphosphate 3-phosphatase and dual-specificity protein phosphatase PTEN isoform X2 [K01110; EC 3.1.3.16, 3.1.3.48, 3.1.3.67]
APC (101104664): adenomatous polyposis coli protein isoform X3 [K02085]
APC2 (101115458): adenomatous polyposis coli protein 2 isoform X1 [K02085]
CTNNB1 (100294600): catenin beta-1 [K02105]
AXIN1 (101122656): axin-1 isoform X1 [K02157]
BAD (780444): bcl2-associated agonist of cell death [K02158]
BAX (443059): apoptosis regulator BAX isoform X1 [K02159]
TCF7 (101101980): transcription factor 7 isoform X6 [K02620]
PIK3R2 (101111546): phosphatidylinositol 3-kinase regulatory subunit beta isoform X2 [K02649]
PIK3R1 (101121455): phosphatidylinositol 3-kinase regulatory subunit alpha isoform X3 [K02649]
PIK3R3 (101123247): phosphatidylinositol 3-kinase regulatory subunit gamma isoform X1 [K02649]
HRAS (101104357): GTPase HRas isoform X1 [K02833]
114114919: GTPase HRas-like [K02833]
GSK3B (100169938): glycogen synthase kinase-3 beta [K03083; EC 2.7.11.26]
SOS2 (101102732): son of sevenless homolog 2 isoform X1 [K03099]
SOS1 (101118865): son of sevenless homolog 1 isoform X2 [K03099]
POLK (101109360): DNA polymerase kappa isoform X1 [K03511; EC 2.7.7.7]
EGFR (780479): epidermal growth factor receptor isoform X1 [K04361; EC 2.7.10.1]
GRB2 (101109893): growth factor receptor-bound protein 2 isoform X5 [K04364]
114110058: growth factor receptor-bound protein 2 [K04364]
BRAF (101107438): serine/threonine-protein kinase B-raf isoform X3 [K04365; EC 2.7.11.1]
RAF1 (101103190): RAF proto-oncogene serine/threonine-protein kinase [K04366; EC 2.7.11.1]
MAP2K1 (101123635): dual specificity mitogen-activated protein kinase kinase 1 isoform X2 [K04368; EC 2.7.12.2]
MAP2K2 (101113846): dual specificity mitogen-activated protein kinase kinase 2 isoform X1 [K04369; EC 2.7.12.2]
MAPK1 (101115485): mitogen-activated protein kinase 1 isoform X2 [K04371; EC 2.7.11.24]
MAPK3 (101123008): mitogen-activated protein kinase 3 [K04371; EC 2.7.11.24]
ELK1 (101113988): ETS domain-containing protein Elk-1 [K04375]
MYC (443447): myc proto-oncogene protein [K04377]
AXIN2 (101109815): axin-2 isoform X1 [K04385]
CASP9 (101110953): caspase-9 isoform X2 [K04399; EC 3.4.22.62]
GADD45G (100885762): growth arrest and DNA damage-inducible protein GADD45 gamma [K04402]
GADD45A (101115240): growth arrest and DNA damage-inducible protein GADD45 alpha [K04402]
GADD45B (101120573): growth arrest and DNA damage-inducible protein GADD45 beta [K04402]
TP53 (443421): cellular tumor antigen p53 [K04451]
AKT1 (100294652): RAC-alpha serine/threonine-protein kinase [K04456; EC 2.7.11.1]
AKT3 (101118462): RAC-gamma serine/threonine-protein kinase isoform X2 [K04456; EC 2.7.11.1]
AKT2 (101119242): RAC-beta serine/threonine-protein kinase [K04456; EC 2.7.11.1]
TCF7L1 (100913162): transcription factor 7-like 1 isoform X1 [K04490]
TCF7L2 (101118068): transcription factor 7-like 2 isoform X19 [K04491]
LEF1 (780521): lymphoid enhancer-binding factor 1 isoform X8 [K04492]
CCND1 (100144763): G1/S-specific cyclin-D1 [K04503]
ERBB2 (780519): receptor tyrosine-protein kinase erbB-2 isoform X2 [K05083; EC 2.7.10.1]
CDH1 (101119747): cadherin-1 [K05689]
CTNNA1 (101112313): catenin alpha-1 isoform X3 [K05691]
CTNNA2 (101121501): catenin alpha-2 isoform X1 [K05691]
CTNNA3 (101123346): catenin alpha-3 isoform X5 [K05691]
114110421: LOW QUALITY PROTEIN: catenin alpha-1-like [K05691]
ILK (100913157): integrin-linked protein kinase [K06272; EC 2.7.11.1]
PDPK1 (101117211): 3-phosphoinositide-dependent protein kinase 1 isoform X1 [K06276; EC 2.7.11.1]
CDKN1A (100302083): cyclin-dependent kinase inhibitor 1 [K06625]
KRAS (101114005): GTPase KRas isoform X1 [K07827]
NRAS (101102438): GTPase NRas [K07828]
MLH1 (101108344): DNA mismatch repair protein Mlh1 [K08734]
ARAF (100305131): serine/threonine-protein kinase A-Raf [K08845; EC 2.7.11.1]
FOXO3 (100913151): forkhead box protein O3 [K09408]
DDB2 (101116344): DNA damage-binding protein 2 isoform X2 [K10140]
BAK1 (443062): bcl-2 homologous antagonist/killer [K14021]

The pathway described above: Endometrial cancer - Ovis aries (sheep)
KEGG pathway oas05213
Class: Human Diseases > Cancer: specific types

Endometrial cancer (EC) is the most common gynaecological malignancy and the fourth most common malignancy in women in the developed world after breast, colorectal and lung cancer. Two types of endometrial carcinoma are distinguished with respect to biology and clinical course. Type-I carcinoma is related to hyperestrogenism by association with endometrial hyperplasia, frequent expression of estrogen and progesterone receptors and younger age, whereas type-II carcinoma is unrelated to estrogen, associated with atrophic endometrium, frequent lack of estrogen and progesterone receptors and older age. The morphologic differences in these cancers are mirrored in their molecular genetic profile with type I showing defects in DNA-mismatch repair and mutations in PTEN, K-ras, and beta-catenin, and type II showing aneuploidy, p53 mutations, and her2/neu amplification.
